# Neuroactive ligand signaling - Neogale vison (American mink)
KEGG pathway nvs04082
Organism: Neogale vison (American mink) (Eukaryotes > Animals > Mammals > Carnivora)
Derived from the reference map by orthology, which does not show that the pathway is active here.
Class: Environmental Information Processing > Signaling molecules and interaction

Interactions and regulation (reference wiring, genes placed by orthology):
* L-Glutamate is linked to GRM1/GRM5, GRM2 group (GRM2, GRM3, GRM4, GRM6, GRM7, GRM8), GRIN3A group (GRIN3A, GRIN3B, GRIN1, GRIN2A, GRIN2B, GRIN2C, GRIN2D), GRIA1 group (GRIA1, GRIA2, GRIA3, GRIA4), GRIK1 group (GRIK1, GRIK2, GRIK3, GRIK4, GRIK5) and SLC1A1 group (SLC1A1, SLC1A2, SLC1A3, SLC1A6, SLC1A7) (relation type not given).
* GRM1/GRM5 activates GNAQ and 122915932 [GNAS]/122915933 [GNAS].
* GNAQ activates PLCB3/PLCB1/PLCB4.
* PLCB3/PLCB1/PLCB4 is linked to PRKCA/PRKCB/PRKCG via Diacylglycerol.
* 122915932 [GNAS]/122915933 [GNAS] activates ADCY1 group (ADCY1, ADCY2, ADCY3, ADCY5, ADCY6, ADCY7, ADCY8, ADCY9, ADCY4).
* ADCY1 group is linked to PRKACB/PRKACA via 3',5'-Cyclic AMP.
* GRM2 group activates GNB5 group (GNB5, GNAI3, GNAI1, GNAI2, GNAO1, GNB1, GNB2, GNB3, GNG3, GNG4, GNG5, GNG7, GNG10, GNG11, GNGT1, GNGT2, GNG13, GNG2, GNG12, GNG14, GNB4, GNG8, 122901985 [GNG5], 122906945 [GNG5]).
* GNB5 group inhibits ADCY2 group (ADCY1, ADCY2, ADCY3, ADCY5, ADCY6, ADCY7, ADCY8, ADCY9, ADCY4, GABRR1, GABRR2, GABRR3).
* Calcium cation/Sodium cation is linked to GRIN3A group (relation type not given).
* Sodium cation is linked to GRIA1 group (relation type not given).
* L-Adrenaline/L-Noradrenaline is linked to ADRA1D/ADRA1B/ADRA1A, ADRB1/ADRB2, ADRA2A/ADRA2B/ADRA2C and SLC6A2 (relation type not given).
* ADRA1D/ADRA1B/ADRA1A activates GNA11/GNAQ.
* GNA11/GNAQ activates PLCB3/PLCB1/PLCB4.
* ADRA2A/ADRA2B/ADRA2C activates GNB5 group.
* GNB5 group inhibits ADCY1 group.
* ADRB1/ADRB2 activates 122915932 [GNAS]/122915933 [GNAS].
* L-Adrenaline/L-Noradrenaline is linked to SLC18A2/SLC18A1 (relation type not given).
* Sodium cation/Calcium cation is linked to GRIK1 group (relation type not given).
* L-Glutamate is linked to SLC17A8/SLC17A7/SLC17A6 (relation type not given).
* Histamine is linked to HRH1, HRH2 and HRH3 (relation type not given).
* HRH3 activates GNB5 group.
* HRH2 activates 122915932 [GNAS]/122915933 [GNAS].
* HRH1 activates GNA11/GNAQ.
* Histamine is linked to SLC18A2/SLC18A1 (relation type not given).
* 4-Aminobutanoate is linked to GABBR1/GABBR2, GABRR1 group (GABRR1, GABRR2, GABRR3, GABRA2, GABRA4, GABRA1, GABRA5, GABRA3, GABRA6, GABRB1, GABRB2, GABRB3, GABRD, GABRE, GABRG1, GABRG2, GABRG3, GABRP, GABRQ) and SLC6A1 group (SLC6A1, SLC6A11, SLC6A12, SLC6A13) (relation type not given).
* GABBR1/GABBR2 activates GNB5 group.
* Glycine is linked to GLRA1/GLRB/GLRA3 and SLC6A9/SLC6A5 (relation type not given).
* Cl- is linked to GLRA1/GLRB/GLRA3 (relation type not given).
* 4-Aminobutanoate is linked to SLC32A1 (relation type not given).
* ATP/ADP/UTP is linked to P2RY1 group (P2RY1, P2RY2, P2RY4, P2RY6, 122909747 [P2RY11]) (relation type not given).
* P2RY1 group activates GNA11/GNAQ.
* ATP is linked to 122909747 [P2RY11] (relation type not given).
* 122909747 [P2RY11] activates 122915932 [GNAS]/122915933 [GNAS].
* Acetylcholine is linked to CHRM1/CHRM3/CHRM5, CHRM2/CHRM4 and CHRNA3 group (CHRNA3, CHRNA4, CHRNB2, CHRNB4, CHRNA6, 122893809 [CHRNA7]) (relation type not given).
* CHRM2/CHRM4 activates GNB5 group.
* CHRM1/CHRM3/CHRM5 activates GNA11/GNAQ.
* Glycine is linked to SLC32A1 (relation type not given).
* ADP/UDP-glucose is linked to P2RY13/P2RY12/P2RY14 (relation type not given).
* P2RY13/P2RY12/P2RY14 activates GNB5 group.
* ATP is linked to P2RX2 group (P2RX2, P2RX1, P2RX3, P2RX4, P2RX5, P2RX6) (relation type not given).
* ATP is linked to ADORA1/ADORA3 (relation type not given).
* ADORA1/ADORA3 activates 122915932 [GNAS]/122915933 [GNAS].
* Adenosine is linked to ADORA2A/ADORA2B (relation type not given).
* ADORA2A/ADORA2B activates GNB5 group.
* Sodium cation/Calcium cation is linked to P2RX2 group (relation type not given).
* ACHE is linked to CHAT via Choline.
* CHAT is linked to SLC18A3 via Acetylcholine.
* Sodium cation/Calcium cation is linked to CHRNA3 group (relation type not given).
* POMC activates MC3R/MC4R.
* MC3R/MC4R activates 122915932 [GNAS]/122915933 [GNAS].
* ATP is linked to SLC17A9 (relation type not given).
* Dopamine is linked to DRD1, DRD5, DRD2/DRD3/DRD4 and SLC6A3 (relation type not given).
* DRD1 activates GNAQ.
* DRD2/DRD3/DRD4 activates GNB5 group.
* GNB5 group inhibits ADCY5.
* DRD5 activates GNAL/122915932 [GNAS]/122915933 [GNAS].
* GNAL/122915932 [GNAS]/122915933 [GNAS] activates ADCY5.
* ADCY5 is linked to PRKACB/PRKACA via 3',5'-Cyclic AMP.
* Dopamine is linked to SLC18A2/SLC18A1 (relation type not given).
* AGRP inhibits MC3R/MC4R.
* POMC activates OGFRL1 group (OGFRL1, OGFR, OPRD1, OPRK1, OPRL1, OPRM1).
* OGFRL1 group activates GNB5 group.
* PDYN activates OGFRL1 group.
* PENK activates OGFRL1 group.
* TAC4/TAC1 activates TACR1.
* TACR1 activates GNA11/GNAQ.
* Serotonin is linked to HTR2C/HTR2B/HTR2A, HTR4/HTR6/HTR7, HTR1D group (HTR1D, HTR1A, HTR1E, HTR1B, HTR1F, HTR5A, 122901870 [HTR5]), HTR3D group (HTR3D, HTR3B, HTR3A, 122908746 [HTR3], 122908747 [HTR3]) and SLC6A4 (relation type not given).
* HTR1D group activates GNB5 group.
* HTR4/HTR6/HTR7 activates 122915932 [GNAS]/122915933 [GNAS].
* HTR2C/HTR2B/HTR2A activates GNA11/GNAQ.
* TAC1 activates TACR2.
* TACR2 activates GNA11/GNAQ.
* TAC3 activates TACR3.
* TACR3 activates GNA11/GNAQ.
* Sodium cation is linked to HTR3D group (relation type not given).
* Serotonin is linked to SLC18A2/SLC18A1 (relation type not given).

Genes:
* CHAT (122898953): choline O-acetyltransferase [K00623; EC 2.3.1.6]
* ACHE (122895684): acetylcholinesterase isoform X1 [K01049; EC 3.1.1.7]
* PRKCA (122906063): protein kinase C alpha type [K02677; EC 2.7.11.13]
* CHRM1 (122913029): muscarinic acetylcholine receptor M1 [K04129]
* CHRM2 (122905107): muscarinic acetylcholine receptor M2 isoform X1 [K04130]
* CHRM3 (122900636): muscarinic acetylcholine receptor M3 isoform X1 [K04131]
* CHRM4 (122912880): muscarinic acetylcholine receptor M4 [K04132]
* CHRM5 (122893445): muscarinic acetylcholine receptor M5 [K04133]
* ADRA1A (122889629): alpha-1A adrenergic receptor isoform X1 [K04135]
* ADRA1B (122893404): alpha-1B adrenergic receptor [K04136]
* ADRA1D (122916236): alpha-1D adrenergic receptor [K04137]
* ADRA2A (122901112): adrenergic receptor alpha-2A [K04138]
* ADRA2B (122915769): adrenergic receptor alpha-2B [K04139]
* ADRA2C (122890008): adrenergic receptor alpha-2C [K04140]
* ADRB1 (122901128): beta-1 adrenergic receptor [K04141]
* ADRB2 (122894275): beta-2 adrenergic receptor [K04142]
* DRD1 (122892614): D(1A) dopamine receptor [K04144]
* DRD2 (122913972): dopamine receptor D2 [K04145]
* DRD3 (122910426): dopamine receptor D3 [K04146]
* DRD4 (122914580): dopamine receptor D4 [K04147]
* HRH1 (122910613): histamine H1 receptor [K04149]
* HRH2 (122892576): histamine H2 receptor isoform X1 [K04150]
* HRH3 (122915526): histamine receptor H3 [K04151]
* HTR1D (122898611): 5-hydroxytryptamine receptor 1 [K04153]
* HTR1A (122901207): 5-hydroxytryptamine receptor 1 [K04153]
* HTR1E (122904834): 5-hydroxytryptamine receptor 1 [K04153]
* HTR1B (122905254): 5-hydroxytryptamine receptor 1 [K04153]
* HTR1F (122910370): 5-hydroxytryptamine receptor 1 [K04153]
* HTR2C (122897292): 5-hydroxytryptamine receptor 2C [K04157]
* HTR2B (122902405): 5-hydroxytryptamine receptor 2B [K04157]
* HTR2A (122907089): 5-hydroxytryptamine receptor 2A [K04157]
* HTR4 (122894282): 5-hydroxytryptamine receptor 4 [K04160]
* 122901870: 5-hydroxytryptamine receptor 5 [K04161]
* HTR5A (122904184): 5-hydroxytryptamine receptor 5A [K04161]
* HTR6 (122899079): LOW QUALITY PROTEIN: 5-hydroxytryptamine receptor 6 [K04162]
* HTR7 (122900916): 5-hydroxytryptamine receptor 7 isoform X1 [K04163]
* MC3R (122915538): melanocortin 3 receptor [K04201]
* MC4R (122901906): melanocortin 4 receptor [K04202]
* OPRD1 (122898631): delta-type opioid receptor [K04213]
* OPRK1 (122903968): kappa-type opioid receptor [K04214]
* OPRM1 (122903121): mu-type opioid receptor [K04215]
* OPRL1 (122915869): nociceptin receptor [K04216]
* TACR1 (122915032): substance-P receptor isoform X1 [K04222]
* TACR2 (122900746): substance-K receptor [K04223]
* TACR3 (122889317): neuromedin-K receptor [K04224]
* ADORA1 (122918809): adenosine receptor A1 [K04265]
* ADORA2A (122903224): adenosine receptor A2a [K04266]
* ADORA2B (122906802): adenosine receptor A2b [K04267]
* ADORA3 (122898801): adenosine receptor A3 [K04268]
* P2RY2 (122912606): P2Y purinoceptor 2 [K04269]
* P2RY1 (122908617): P2Y purinoceptor 1 [K04270]
* P2RY4 (122897011): P2Y purinoceptor 4 [K04271]
* P2RY6 (122912605): P2Y purinoceptor 6 [K04272]
* P2RY12 (122908611): P2Y purinoceptor 12 [K04298]
* P2RY14 (122908609): P2Y purinoceptor 14 [K04299]
* PRKACB (122900129): cAMP-dependent protein kinase catalytic subunit beta isoform X1 [K04345; EC 2.7.11.11]
* PRKACA (122909651): cAMP-dependent protein kinase catalytic subunit alpha [K04345; EC 2.7.11.11]
* GNG12 (122900073): guanine nucleotide-binding protein G(I)/G(S)/G(O) subunit gamma-12 [K04347]
* GNG14 (122909693): putative guanine nucleotide-binding protein G(I)/G(S)/G(O) subunit gamma-14 [K04347]
* GNAO1 (122911436): guanine nucleotide-binding protein G(o) subunit alpha isoform X1 [K04534]
* GNB1 (122899348): guanine nucleotide-binding protein G(I)/G(S)/G(T) subunit beta-1 [K04536]
* GNB2 (122896086): guanine nucleotide-binding protein G(I)/G(S)/G(T) subunit beta-2 [K04537]
* GNB4 (122908715): guanine nucleotide-binding protein subunit beta-4 [K04538]
* GNB5 (122892946): guanine nucleotide-binding protein subunit beta-5 [K04539]
* GNG3 (122913015): guanine nucleotide-binding protein G(I)/G(S)/G(O) subunit gamma-3 [K04540]
* GNG4 (122898876): guanine nucleotide-binding protein G(I)/G(S)/G(O) subunit gamma-4 isoform X1 [K04541]
* GNG5 (122900135): guanine nucleotide-binding protein G(I)/G(S)/G(O) subunit gamma-5 [K04542]
* 122901985: guanine nucleotide-binding protein G(I)/G(S)/G(O) subunit gamma-5 [K04542]
* 122906945: guanine nucleotide-binding protein G(I)/G(S)/G(O) subunit gamma-5 [K04542]
* GNG7 (122909910): guanine nucleotide-binding protein G(I)/G(S)/G(O) subunit gamma-7 [K04543]
* GNG8 (122913893): guanine nucleotide-binding protein G(I)/G(S)/G(O) subunit gamma-8 [K04544]
* GNG10 (122917352): guanine nucleotide-binding protein G(I)/G(S)/G(O) subunit gamma-10 [K04545]
* GNG11 (122904822): guanine nucleotide-binding protein G(I)/G(S)/G(O) subunit gamma-11 [K04546]
* GNG13 (122895413): guanine nucleotide-binding protein G(I)/G(S)/G(O) subunit gamma-13 [K04547]
* GNGT1 (122904821): guanine nucleotide-binding protein G(T) subunit gamma-T1 [K04548]
* GNGT2 (122906603): guanine nucleotide-binding protein G(I)/G(S)/G(O) subunit gamma-T2 [K04549]
* GRM1 (122905689): metabotropic glutamate receptor 1 isoform X1 [K04603]
* GRM5 (122912504): metabotropic glutamate receptor 5 isoform X1 [K04604]
* GRM2 (122909379): metabotropic glutamate receptor 2 [K04605]
* GRM3 (122904770): metabotropic glutamate receptor 3 [K04606]
* GRM4 (122910473): metabotropic glutamate receptor 4 [K04607]
* GRM6 (122915885): metabotropic glutamate receptor 6 [K04608]
* GRM7 (122909243): metabotropic glutamate receptor 7 [K04609]
* GRM8 (122905037): metabotropic glutamate receptor 8 [K04610]
* GABBR1 (122915043): gamma-aminobutyric acid type B receptor subunit 1 isoform X1 [K04615]
* GABBR2 (122917419): gamma-aminobutyric acid type B receptor subunit 2 [K04615]
* GNAI3 (122900295): guanine nucleotide-binding protein G(i) subunit alpha-3 [K04630]
* GNAI1 (122904758): guanine nucleotide-binding protein G(i) subunit alpha-1 isoform X1 [K04630]
* GNAI2 (122909406): guanine nucleotide-binding protein G(i) subunit alpha-2 [K04630]
* 122915932: guanine nucleotide-binding protein G(s) subunit alpha [K04632]
* 122915933: guanine nucleotide-binding protein G(s) subunit alpha [K04632]
* GNAL (122903126): guanine nucleotide-binding protein G(olf) subunit alpha isoform X1 [K04633]
* GNAQ (122917675): guanine nucleotide-binding protein G(q) subunit alpha [K04634]
* GNA11 (122909893): guanine nucleotide-binding protein subunit alpha-11 [K04635]
* CHRNA3 (122893549): neuronal acetylcholine receptor subunit alpha-3 [K04805]
* CHRNA4 (122915518): neuronal acetylcholine receptor subunit alpha-4 [K04806]
* CHRNA6 (122919248): neuronal acetylcholine receptor subunit alpha-6 isoform X1 [K04808]
* 122893809: nicotinic acetylcholine receptor alpha-7 [K04809]
* CHRNB2 (122918788): neuronal acetylcholine receptor subunit beta-2 [K04813]
* CHRNB4 (122892973): neuronal acetylcholine receptor subunit beta-4 [K04815]
* 122908746: 5-hydroxytryptamine receptor 3 [K04819]
* 122908747: 5-hydroxytryptamine receptor 3 [K04819]
* HTR3D (122908748): 5-hydroxytryptamine receptor 3 [K04819]
* HTR3B (122912296): 5-hydroxytryptamine receptor 3 [K04819]
* HTR3A (122913974): 5-hydroxytryptamine receptor 3 [K04819]
* SLC6A1 (122909204): sodium- and chloride-dependent GABA transporter 1 [K05034]
* SLC6A2 (122913788): sodium-dependent noradrenaline transporter [K05035]
* SLC6A3 (122902425): sodium-dependent dopamine transporter [K05036]
* SLC6A4 (122906375): sodium-dependent serotonin transporter [K05037]
* SLC6A9 (122899874): sodium- and chloride-dependent glycine transporter 1 isoform X1 [K05038]
* SLC6A5 (122913578): sodium- and chloride-dependent glycine transporter 2 [K05038]
* SLC6A11 (122909205): sodium- and chloride-dependent GABA transporter 3 [K05044]
* SLC6A12 (122891878): sodium- and chloride-dependent betaine transporter isoform X1 [K05045]
* SLC6A13 (122891805): sodium- and chloride-dependent GABA transporter 2 isoform X1 [K05046]
* GABRA2 (122889380): gamma-aminobutyric acid receptor subunit alpha-2 isoform X1 [K05175]
* GABRA4 (122889496): gamma-aminobutyric acid receptor subunit alpha-4 [K05175]
* GABRA1 (122893240): gamma-aminobutyric acid receptor subunit alpha-1 [K05175]
* GABRA5 (122893724): gamma-aminobutyric acid receptor subunit alpha-5 isoform X1 [K05175]
* GABRA3 (122897152): gamma-aminobutyric acid receptor subunit alpha-3 [K05175]
* GABRA6 (122901965): gamma-aminobutyric acid receptor subunit alpha-6 [K05175]
* GABRB1 (122890521): gamma-aminobutyric acid receptor subunit beta-1 [K05181]
* GABRB2 (122893248): gamma-aminobutyric acid receptor subunit beta-2 isoform X1 [K05181]
* GABRB3 (122893530): gamma-aminobutyric acid receptor subunit beta-3 isoform X1 [K05181]
* GABRD (122899349): gamma-aminobutyric acid receptor subunit delta [K05184]
* GABRE (122897320): gamma-aminobutyric acid receptor subunit epsilon isoform X1 [K05185]
* GABRG1 (122889525): gamma-aminobutyric acid receptor subunit gamma-1 isoform X1 [K05186]
* GABRG2 (122893215): gamma-aminobutyric acid receptor subunit gamma-2 isoform X1 [K05186]
* GABRG3 (122894391): gamma-aminobutyric acid receptor subunit gamma-3 isoform X1 [K05186]
* GABRP (122892949): gamma-aminobutyric acid receptor subunit pi [K05189]
* GABRR1 (122898673): gamma-aminobutyric acid receptor subunit rho-1 isoform X1 [K05190]
* GABRR2 (122904689): gamma-aminobutyric acid receptor subunit rho-2 [K05190]
* GABRR3 (122910375): gamma-aminobutyric acid receptor subunit rho-3 [K05190]
* GABRQ (122897350): gamma-aminobutyric acid receptor subunit theta [K05192]
* GLRA1 (122902085): glycine receptor subunit alpha-1 isoform X1 [K05193]
* GLRA3 (122889711): glycine receptor alpha-3 [K05195]
* GLRB (122889499): glycine receptor subunit beta [K05196]
* GRIA1 (122893731): glutamate receptor 1 isoform X1 [K05197]
* GRIA2 (122889500): glutamate receptor 2 isoform X1 [K05198]
* GRIA3 (122896322): glutamate receptor 3 isoform X1 [K05199]
* GRIA4 (122912242): glutamate receptor 4 isoform X1 [K05200]
* GRIK1 (122908347): glutamate receptor, ionotropic kainate 1 [K05201]
* GRIK2 (122904306): glutamate receptor, ionotropic kainate 2 [K05202]
* GRIK3 (122899761): glutamate receptor, ionotropic kainate 3 [K05203]
* GRIK4 (122912376): glutamate receptor, ionotropic kainate 4 [K05204]
* GRIK5 (122912009): glutamate receptor, ionotropic kainate 5 [K05205]
* GRIN1 (122917067): glutamate receptor ionotropic, NMDA 1 isoform X1 [K05208]
* GRIN2A (122895385): glutamate receptor ionotropic, NMDA 2A isoform X1 [K05209]
* GRIN2B (122891466): glutamate receptor ionotropic, NMDA 2B [K05210]
* GRIN2C (122907539): glutamate receptor ionotropic, NMDA 2C isoform X1 [K05211]
* GRIN2D (122911876): glutamate receptor ionotropic, NMDA 2D [K05212]
* GRIN3A (122917392): glutamate receptor ionotropic, NMDA 3A isoform X1 [K05213]
* GRIN3B (122909954): glutamate receptor ionotropic, NMDA 3B [K05214]
* P2RX1 (122906819): P2X purinoceptor 1 [K05215]
* P2RX2 (122901990): P2X purinoceptor 2 isoform X1 [K05216]
* P2RX3 (122914477): P2X purinoceptor 3 [K05217]
* P2RX4 (122903447): P2X purinoceptor 4 [K05218]
* P2RX5 (122906824): P2X purinoceptor 5 isoform X1 [K05219]
* P2RX6 (122902004): P2X purinoceptor 6 [K05221]
* POMC (122915799): pro-opiomelanocortin [K05228]
* AGRP (122913761): agouti related protein [K05231]
* TAC1 (122904040): tachykinin 1 [K05239]
* TAC3 (122891695): tachykinin 3 [K05240]
* TAC4 (122907726): tachykinin 4 [K05241]
* SLC1A1 (122917745): excitatory amino acid transporter 3 [K05612]
* SLC1A2 (122912839): excitatory amino acid transporter 2 isoform X1 [K05613]
* SLC1A3 (122895302): excitatory amino acid transporter 1 [K05614]
* SLC1A6 (122909552): excitatory amino acid transporter 4 isoform X1 [K05617]
* SLC1A7 (122898703): excitatory amino acid transporter 5 isoform X1 [K05618]
* DRD5 (122889940): D(1B) dopamine receptor [K05840]
* PLCB3 (122913059): 1-phosphatidylinositol 4,5-bisphosphate phosphodiesterase beta-3 [K05858; EC 3.1.4.11]
* PLCB1 (122916255): 1-phosphatidylinositol 4,5-bisphosphate phosphodiesterase beta-1 isoform X1 [K05858; EC 3.1.4.11]
* PLCB4 (122916256): 1-phosphatidylinositol 4,5-bisphosphate phosphodiesterase beta-4 isoform X1 [K05858; EC 3.1.4.11]
* GNB3 (122892610): guanine nucleotide-binding protein G(I)/G(S)/G(T) subunit beta-3 [K07825]
* GNG2 (122893048): guanine nucleotide-binding protein G(I)/G(S)/G(O) subunit gamma-2 [K07826]
* ADCY1 (122904661): adenylate cyclase type 1 [K08041; EC 4.6.1.1]
* ADCY2 (122896073): adenylate cyclase type 2 [K08042; EC 4.6.1.1]
* ADCY3 (122915263): adenylate cyclase type 3 [K08043; EC 4.6.1.1]
* ADCY4 (122893638): adenylate cyclase type 4 [K08044; EC 4.6.1.1]
* ADCY5 (122908870): adenylate cyclase type 5 isoform X1 [K08045; EC 4.6.1.1]
* ADCY6 (122892410): adenylate cyclase type 6 [K08046; EC 4.6.1.1]
* ADCY7 (122911463): adenylate cyclase type 7 isoform X1 [K08047; EC 4.6.1.1]
* ADCY8 (122904294): adenylate cyclase type 8 [K08048; EC 4.6.1.1]
* ADCY9 (122895879): adenylate cyclase type 9 [K08049; EC 4.6.1.1]
* SLC18A2 (122901149): synaptic vesicular amine transporter [K08155]
* SLC18A1 (122919241): chromaffin granule amine transporter [K08155]
* 122909747: P2Y purinoceptor 11 [K08387]
* P2RY13 (122908606): P2Y purinoceptor 13 [K08388]
* SLC17A8 (122891929): vesicular glutamate transporter 3 [K12302]
* SLC17A7 (122911827): vesicular glutamate transporter 1 isoform X1 [K12302]
* SLC17A6 (122914292): vesicular glutamate transporter 2 [K12302]
* SLC17A9 (122915902): solute carrier family 17 member 9 [K12303]
* SLC5A7 (122915681): high affinity choline transporter 1 [K14387]
* SLC18A3 (122898951): vesicular acetylcholine transporter [K14636]
* SLC32A1 (122915565): vesicular inhibitory amino acid transporter [K15015]
* PDYN (122916197): proenkephalin-B [K15840]
* PENK (122903962): proenkephalin-A [K18832]
* PRKCB (122895627): protein kinase C beta type isoform X1 [K19662; EC 2.7.11.13]
* PRKCG (122911685): protein kinase C gamma type [K19663; EC 2.7.11.13]
* OGFRL1 (122909650): opioid growth factor receptor [K27951]
* OGFR (122915907): opioid growth factor receptor [K27951]
